RNA polymerase in Candidatus Peribacter riflensis

Genome GCA_001430755.1 (Other_Bacteria); 5 of 16 orthologous groups present.

- RpoA, DNA-directed RNA polymerase, alpha subunit/40 kD subunit (COG0202): PeribacterA2_0035 (ALM09433.1, 342 aa), PeribacterA2_0332 (ALM09723.1, 154 aa)
- RpoB, DNA-directed RNA polymerase, beta subunit/140 kD subunit (COG0085): PeribacterA2_1129 (ALM10483.1, 1295 aa)
- RpoC, DNA-directed RNA polymerase, beta' subunit/160 kD subunit (COG0086): PeribacterA2_0256 (ALM09648.1, 1314 aa)
- RpoD, DNA-directed RNA polymerase, sigma subunit (sigma70/sigma32) (COG0568): PeribacterA2_0328 (ALM09719.1, 489 aa), PeribacterA2_0433 (ALM09817.1, 368 aa), PeribacterA2_0914 (ALM10275.1, 211 aa)
- RpoE, DNA-directed RNA polymerase specialized sigma subunit, sigma24 family (COG1595): PeribacterA2_0838 (ALM10201.1, 185 aa), PeribacterA2_1033 (ALM10391.1, 166 aa)
Not found in this genome: RpoE (COG3343), RpoEps (COG5503), RpoF (COG1460), RpoN (COG1508), RpoZ (COG1758), FliA (COG1191), RPB5 (COG2012), RPB7 (COG1095), RPB9 (COG1594), RPB11 (COG1761), RPC10 (COG1996)
